Metabolism of steroids

Organism: Xenopus tropicalis
Source: Reactome R-XTR-8957322; GO: steroid metabolic process (GO:0008202)

Inferred computationally, by protein orthology, from the curated human pathway; names of forms and residue numbers follow that pathway's proteins.

References, PMID: 1390320, 15951480, 15583024, 12543708, 18974038

Parent pathway: Metabolism of lipids
Child pathways:
- Cholesterol biosynthesis
- Bile acid and bile salt metabolism
- Regulation of cholesterol biosynthesis by SREBP (SREBF)
- Metabolism of steroid hormones
- Vitamin D (calciferol) metabolism

Participating genes (sub-pathways included) (87): A0A6I8SR26, A0A803JLB1, LOC101732034, abcc3, acat2, acot8, acox2, akr1b1, akr1d1, alb, amacr, arv1, baat, ch25h, cyp11a1, cyp17a1, cyp19a1, cyp2r1, cyp39a1, cyp46a1.3, cyp7a1, cyp7b1, dhcr24, dhcr7, fabp6, fdft1, fdx1, fdx2, fdxr, gc, ggps1, hmgcr, hmgcs1, hsd11b1, hsd11b2, hsd17b1, hsd17b11, hsd17b12, hsd17b14, hsd17b2, hsd17b3, hsd17b7, hsd3b7, idi1, kpnb1, lbr, lss, mbtps1, mbtps2, msmo1, mvd, nr1h4, osbpl1a, osbpl2, osbpl3, osbpl6, osbpl9, pias4, plpp6, pomc, ran, sc5d, scap, serpina1, slc10a1, slc10a2, slc27a2, slc27a3, slc51a, slco1b3, sqle, srd5a1, srd5a2, srd5a3, srebf1, srebf2, star, stard3, stard3nl, stard4, stard5, stard6, sts, sumo2, sumo3, ube2i, vdr